EMBL GEMs Intrasporangium chromatireducens Q5 1: Nucleotide Salvage Pathway
Organism: Intrasporangium chromatireducens Q5 1
102 reactions and 52 genes.
The model file names no subsystems; reactions are grouped by the subsystem or pathway that their identifiers have in BiGG, VMH, KEGG or MetaCyc, so a group may be only a fragment of its pathway.

1. Adenylate kinase, EC 2.7.4.3
   AMP + ATP <=> 2 ADP  (cytosol)
   Genes: WP_034715227.1

2. Adentylate kinase (GTP), EC 2.7.4.4
   AMP + GTP <=> ADP + GDP  (cytosol)
   Genes: WP_034715227.1

3. Adenylate cyclase, EC 4.6.1.1
   ATP => CAMP + Diphosphate  (cytosol)
   Genes: WP_051518015.1 or WP_051518495.1

4. 3',5'-cyclic-nucleotide phosphodiesterase, EC 3.1.4.53
   CAMP + H2O => AMP + H+  (cytosol)
   Genes: WP_034720509.1

5. ATP amine hydrolysis (spontaneous), EC 3.5.4.18
   ATP + H+ + H2O => ITP + Ammonium  (cytosol)
   Genes: none (spontaneous)

6. Adentylate kinase (ITP)
   AMP + ITP <=> ADP + IDP  (cytosol)
   Genes: WP_034715227.1

7. Nucleoside-triphosphatase (ITP), EC 3.6.1.5
   H2O + ITP => H+ + IDP + Phosphate  (cytosol)
   Genes: WP_034715426.1

8. Nucleoside triphosphate pyrophosphorylase (itp), EC 3.6.1.8
   H2O + ITP => H+ + IMP + Diphosphate  (cytosol)
   Genes: WP_034715499.1

9. 5'-nucleotidase (IMP), EC 3.1.3.5
   H2O + IMP => Inosine + Phosphate  (cytosol)
   Genes: WP_034715429.1 or WP_034721025.1

10. Inosine hydrolase, EC 3.2.2.8
   H2O + Inosine => Hypoxanthine + D-Ribose  (cytosol)
   Genes: WP_034716916.1 or WP_081793976.1

11. Hypoxanthine dehydrogenase, EC 1.17.1.4
   H2O + Hypoxanthine + Nicotinamide adenine dinucleotide => H+ + Nicotinamide adenine dinucleotide - reduced + Xanthine  (cytosol)
   Genes: WP_034714727.1 or (WP_051518554.1 and WP_081793810.1)

12. Purine-nucleoside phosphorylase (Xanthosine), EC 2.4.2.1
   Phosphate + Xanthosine <=> Alpha-D-Ribose 1-phosphate + Xanthine  (cytosol)
   Genes: WP_034718627.1

13. Purine-nucleoside phosphorylase (Adenosine), EC 2.4.2.1
   Adenosine + Phosphate <=> Adenine + Alpha-D-Ribose 1-phosphate  (cytosol)
   Genes: WP_034718627.1

14. Adenine phosphoribosyltransferase, EC 2.4.2.8
   Adenine + 5-Phospho-alpha-D-ribose 1-diphosphate => AMP + Diphosphate  (cytosol)
   Genes: WP_034714794.1

15. Purine-nucleoside phosphorylase (Deoxyadenosine), EC 2.4.2.1
   Deoxyadenosine + Phosphate <=> 2-Deoxy-D-ribose 1-phosphate + Adenine  (cytosol)
   Genes: WP_034718627.1

16. Purine-nucleoside phosphorylase (Deoxyguanosine), EC 2.4.2.4
   Deoxyguanosine + Phosphate <=> 2-Deoxy-D-ribose 1-phosphate + Guanine  (cytosol)
   Genes: WP_034718627.1

17. Purine-nucleoside phosphorylase (Deoxyinosine), EC 2.4.2.4
   Deoxyinosine + Phosphate <=> 2-Deoxy-D-ribose 1-phosphate + Hypoxanthine  (cytosol)
   Genes: WP_034718627.1

18. Thymidine phosphorylase, EC 2.4.2.4
   Phosphate + Thymidine <=> 2-Deoxy-D-ribose 1-phosphate + Thymine  (cytosol)
   Genes: WP_034718662.1

19. Hypoxanthine phosphoribosyltransferase (Hypoxanthine), EC 2.4.2.8
   Hypoxanthine + 5-Phospho-alpha-D-ribose 1-diphosphate => IMP + Diphosphate  (cytosol)
   Genes: WP_034713414.1 or WP_034716233.1

20. Purine-nucleoside phosphorylase (Inosine), EC 2.4.2.15
   Inosine + Phosphate <=> Hypoxanthine + Alpha-D-Ribose 1-phosphate  (cytosol)
   Genes: WP_034718627.1

21. Purine-nucleoside phosphorylase (Guanosine), EC 2.4.2.15
   Guanosine + Phosphate <=> Guanine + Alpha-D-Ribose 1-phosphate  (cytosol)
   Genes: WP_034718627.1

22. Guanine deaminase, EC 3.5.4.3
   Guanine + H+ + H2O => Ammonium + Xanthine  (cytosol)
   Genes: WP_034716765.1 or WP_051518555.1

23. Xanthine dehydrogenase, EC 1.17.1.4
   H2O + Nicotinamide adenine dinucleotide + Xanthine => H+ + Nicotinamide adenine dinucleotide - reduced + Urate  (cytosol)
   Genes: WP_034714727.1 or WP_051518288.1 or (WP_051518554.1 and WP_081793810.1)

24. Xanthine phosphoribosyltransferase, EC 2.4.2.8
   5-Phospho-alpha-D-ribose 1-diphosphate + Xanthine => Diphosphate + Xanthosine 5'-phosphate  (cytosol)
   Genes: WP_034716233.1

25. 5'-nucleotidase (XMP), EC 3.1.3.5
   H2O + Xanthosine 5'-phosphate => Phosphate + Xanthosine  (cytosol)
   Genes: WP_034715429.1 or WP_034721025.1

26. Xanthosine hydrolase, EC 3.2.2.1
   H2O + Xanthosine => D-Ribose + Xanthine  (cytosol)
   Genes: WP_034716916.1 or WP_081793976.1

27. Guanine phosphoribosyltransferase, EC 2.4.2.8
   Guanine + 5-Phospho-alpha-D-ribose 1-diphosphate => GMP + Diphosphate  (cytosol)
   Genes: WP_034716233.1

28. Guanylate kinase (GMP:ATP), EC 2.7.4.8
   ATP + GMP <=> ADP + GDP  (cytosol)
   Genes: WP_034712868.1

29. 5'-nucleotidase (GMP), EC 3.1.3.5
   GMP + H2O => Guanosine + Phosphate  (cytosol)
   Genes: WP_034715429.1

30. Cytosine deaminase, EC 3.5.4.1
   Cytosine + H+ + H2O => Ammonium + Uracil  (cytosol)
   Genes: WP_034713803.1 or WP_081793350.1

31. Uracil phosphoribosyltransferase, EC 2.4.2.9
   5-Phospho-alpha-D-ribose 1-diphosphate + Uracil => Diphosphate + UMP  (cytosol)
   Genes: WP_034713716.1 or WP_081793290.1

32. 5'-nucleotidase (UMP), EC 3.1.3.5
   H2O + UMP => Phosphate + Uridine  (cytosol)
   Genes: WP_034715429.1 or WP_034721025.1 or WP_081794083.1

33. Uridine kinase  ATPUridine, EC 2.7.1.48
   ATP + Uridine => ADP + H+ + UMP  (cytosol)
   Genes: WP_034717314.1

34. UMP kinase, EC 2.7.4.4
   ATP + UMP <=> ADP + UDP  (cytosol)
   Genes: WP_034714777.1 or WP_034719428.1

35. Uridine kinase (GTP:Uridine), EC 2.7.1.48
   GTP + Uridine => GDP + H+ + UMP  (cytosol)
   Genes: WP_034717314.1

36. Cytidylate kinase (CMP), EC 2.7.4.25
   ATP + CMP <=> ADP + CDP  (cytosol)
   Genes: WP_034714777.1

37. Nucleoside-diphosphate kinase (ATP:CDP), EC 2.7.4.6
   ATP + CDP <=> ADP + CTP  (cytosol)
   Genes: WP_034715201.1

38. Nucleoside-triphosphatase (CTP), EC 3.6.1.5
   CTP + H2O => CDP + H+ + Phosphate  (cytosol)
   Genes: WP_034715426.1

39. Ribonucleoside-diphosphate reductase (CDP), EC 1.17.4.1
   CDP + Reduced thioredoxin => DCDP + H2O + Oxidized thioredoxin  (cytosol)
   Genes: WP_034715846.1 or WP_034716936.1 or WP_034721136.1

40. Cytidylate kinase (dCMP), EC 2.7.4.25
   ATP + DCMP <=> ADP + DCDP  (cytosol)
   Genes: WP_034714777.1

41. Nucleoside-diphosphate kinase (ATP:dCDP), EC 2.7.4.6
   ATP + DCDP <=> ADP + DCTP  (cytosol)
   Genes: WP_034715201.1

42. DCTP deaminase, EC 3.5.4.13
   DCTP + H+ + H2O => DUTP + Ammonium  (cytosol)
   Genes: WP_034713870.1

43. DUTP diphosphatase, EC 3.6.1.23
   DUTP + H2O => DUMP + H+ + Diphosphate  (cytosol)
   Genes: WP_034714638.1 or WP_051518155.1

44. 5'-nucleotidase (dUMP), EC 3.1.3.89
   DUMP + H2O => Deoxyuridine + Phosphate  (cytosol)
   Genes: WP_034715429.1 or WP_034721025.1 or WP_081794083.1

45. Deoxyuridine kinase (ATP:Deoxyuridine), EC 2.7.1.21
   ATP + Deoxyuridine => ADP + DUMP + H+  (cytosol)
   Genes: WP_034713649.1

46. Thymidylate synthase, EC 2.1.1.45
   DUMP + 5,10-Methylenetetrahydrofolate => 7,8-Dihydrofolate + DTMP  (cytosol)
   Genes: WP_034714834.1 or WP_081793376.1

47. DTMP kinase, EC 2.7.4.9
   ATP + DTMP <=> ADP + DTDP  (cytosol)
   Genes: WP_051518957.1

48. Nucleoside-diphosphate kinase (ATP:dTDP), EC 2.7.4.6
   ATP + DTDP <=> ADP + DTTP  (cytosol)
   Genes: WP_034715201.1

49. Nucleoside triphosphate pyrophosphorylase (dttp), EC 3.6.1.19
   DTTP + H2O => DTMP + H+ + Diphosphate  (cytosol)
   Genes: WP_034714638.1 or WP_034719441.1

50. 5'-nucleotidase (dTMP), EC 3.1.3.89
   DTMP + H2O => Phosphate + Thymidine  (cytosol)
   Genes: WP_034715429.1 or WP_034721025.1 or WP_081794083.1

51. Thymidine kinase (ATP:thymidine), EC 2.7.1.21
   ATP + Thymidine => ADP + DTMP + H+  (cytosol)
   Genes: WP_034713649.1

52. Uridylate kinase (dUMP), EC 2.7.4.9
   ATP + DUMP <=> ADP + DUDP  (cytosol)
   Genes: WP_051518957.1

53. Nucleoside-diphosphate kinase (ATP:dUDP), EC 2.7.4.6
   ATP + DUDP <=> ADP + DUTP  (cytosol)
   Genes: WP_034715201.1

54. Nucleoside triphosphate pyrophosphorylase (dctp), EC 3.6.1.65
   DCTP + H2O => DCMP + H+ + Diphosphate  (cytosol)
   Genes: WP_034714638.1 or WP_034719441.1 or WP_051518053.1 or WP_051518855.1

55. 5'-nucleotidase (dCMP), EC 3.1.3.89
   DCMP + H2O => Deoxycytidine + Phosphate  (cytosol)
   Genes: WP_034715429.1 or WP_034721025.1

56. Nucleoside triphosphate pyrophosphorylase (ctp), EC 3.6.1.8
   CTP + H2O => CMP + H+ + Diphosphate  (cytosol)
   Genes: WP_034719441.1 or WP_051518053.1 or WP_051518855.1

57. Ribonucleoside-triphosphate reductase (CTP) (flavodoxin)
   CTP + 2 Flavodoxin reduced + 2 H+ => DCTP + 2 Flavodoxin semi oxidized + H2O  (cytosol)

58. GTP diphosphohydrolase, EC 3.6.1.5
   GTP + 2 H2O => GMP + 2 H+ + 2 Phosphate  (cytosol)
   Genes: WP_034714793.1

59. GTP amine hydrolysis (spontaneous)
   GTP + H+ + H2O => Ammonium + XTP  (cytosol)
   Genes: none (spontaneous)

60. Nucleoside triphosphate pyrophosphorylase (xtp), EC 3.6.1.66
   H2O + XTP => H+ + Diphosphate + Xanthosine 5'-phosphate  (cytosol)
   Genes: WP_034715499.1

61. Guanylate cyclase, EC 4.6.1.2
   GTP => 3',5'-Cyclic GMP + Diphosphate  (cytosol)
   Genes: WP_051518015.1

62. 3',5'-cyclic-nucleotide phosphodiesterase, EC 3.1.4.35
   3',5'-Cyclic GMP + H2O => GMP + H+  (cytosol)
   Genes: WP_034720509.1

63. Nucleoside-diphosphate kinase (ATP:GDP), EC 2.7.4.6
   ATP + GDP <=> ADP + GTP  (cytosol)
   Genes: WP_034715201.1

64. Nucleoside-diphosphate kinase (ATP:UDP), EC 2.7.4.6
   ATP + UDP <=> ADP + UTP  (cytosol)
   Genes: WP_034715201.1

65. Nucleoside triphosphate pyrophosphorylase (utp), EC 3.6.1.8
   H2O + UTP => H+ + Diphosphate + UMP  (cytosol)
   Genes: WP_034719441.1

66. Nicotinate-nucleotide adenylyltransferase, EC 2.7.7.18
   ATP + H+ + Nicotinate D-ribonucleotide <=> Deamino-NAD+ + Diphosphate  (cytosol)
   Genes: WP_081793420.1

67. 5'-nucleotidase (XMP), EC 3.1.3.5
   H2O + Xanthosine 5'-phosphate => Phosphate + Xanthosine  (periplasm)
   Genes: WP_034716114.1

68. 5'-nucleotidase (IMP), EC 3.1.3.5
   H2O + IMP => Inosine + Phosphate  (periplasm)
   Genes: WP_034716114.1

69. 5'-nucleotidase (UMP), EC 3.1.3.5
   H2O + UMP => Phosphate + Uridine  (periplasm)
   Genes: WP_034716114.1

70. 5'-nucleotidase (dCMP), EC 3.1.3.89
   DCMP + H2O => Deoxycytidine + Phosphate  (periplasm)
   Genes: WP_034716114.1

71. 5'-nucleotidase (CMP), EC 3.1.3.91
   CMP + H2O => Cytidine + Phosphate  (cytosol)
   Genes: WP_034715429.1 or WP_034721025.1

72. Cytidine deaminase, EC 3.5.4.5
   Cytidine + H+ + H2O => Ammonium + Uridine  (cytosol)
   Genes: WP_081793927.1

73. ATP:cytidine 5'-phosphotransferase, EC 2.7.1.48
   ATP + Cytidine => ADP + CMP + H+  (cytosol)
   Genes: WP_034717314.1

74. Cytidine kinase (GTP), EC 2.7.1.48
   Cytidine + GTP => CMP + GDP + H+  (cytosol)
   Genes: WP_034717314.1

75. 5'-nucleotidase (CMP), EC 3.1.3.91
   CMP + H2O => Cytidine + Phosphate  (periplasm)
   Genes: WP_034716114.1

76. 5'-nucleotidase (dTMP), EC 3.1.3.89
   DTMP + H2O => Phosphate + Thymidine  (periplasm)
   Genes: WP_034716114.1

77. 5'-nucleotidase (dAMP), EC 3.1.3.89
   DAMP + H2O => Deoxyadenosine + Phosphate  (periplasm)
   Genes: WP_034716114.1

78. 5'-nucleotidase (AMP), EC 3.1.3.5
   AMP + H2O => Adenosine + Phosphate  (cytosol)
   Genes: WP_034715429.1 or WP_034721025.1

79. Adenosine deaminase, EC 3.5.4.4
   Adenosine + H+ + H2O => Inosine + Ammonium  (cytosol)
   Genes: WP_034722333.1

80. 5'-nucleotidase (AMP), EC 3.1.3.5
   AMP + H2O => Adenosine + Phosphate  (periplasm)
   Genes: WP_034716114.1

81. 5'-nucleotidase (dGMP), EC 3.1.3.89
   DGMP + H2O => Deoxyguanosine + Phosphate  (periplasm)
   Genes: WP_034716114.1

82. 5'-nucleotidase (GMP), EC 3.1.3.5
   GMP + H2O => Guanosine + Phosphate  (periplasm)
   Genes: WP_034716114.1

83. Nucleoside-triphosphatase (GTP), EC 3.6.5.6
   GTP + H2O => GDP + H+ + Phosphate  (cytosol)
   Genes: WP_034715426.1

84. Nucleoside triphosphate pyrophosphorylase (gtp), EC 3.6.1.8
   GTP + H2O => GMP + H+ + Diphosphate  (cytosol)
   Genes: WP_034713510.1 or WP_034719441.1

85. Nucleoside triphosphate pyrophosphorylase (atp), EC 3.6.1.8
   ATP + H2O => AMP + H+ + Diphosphate  (cytosol)
   Genes: WP_034719441.1

86. Nucleoside triphosphate tripolyhydrolase
   GTP + H2O => Guanosine + Inorganic triphosphate  (cytosol)
   Genes: WP_034720843.1

87. Ribonucleoside-diphosphate reductase (ADP), EC 1.17.4.1
   ADP + Reduced thioredoxin => DADP + H2O + Oxidized thioredoxin  (cytosol)
   Genes: WP_034715846.1 or WP_034716936.1 or WP_034721136.1

88. Deoxyadenylate kinase, EC 2.7.4.3
   ATP + DAMP <=> ADP + DADP  (cytosol)
   Genes: WP_034715227.1 or WP_034715561.1

89. Nucleoside-diphosphate kinase (ATP:dADP), EC 2.7.4.6
   ATP + DADP <=> ADP + DATP  (cytosol)
   Genes: WP_034715201.1

90. DATP amine hydrolysis (spontaneous)
   DATP + H+ + H2O => DITP + Ammonium  (cytosol)
   Genes: none (spontaneous)

91. Nucleoside triphosphate pyrophosphorylase (ditp), EC 3.6.1.66
   DITP + H2O => DIMP + H+ + Diphosphate  (cytosol)
   Genes: WP_034715499.1

92. 5'-nucleotidase (dIMP)
   DIMP + H2O => Deoxyinosine + Phosphate  (cytosol)
   Genes: WP_034715429.1

93. Nucleoside triphosphate pyrophosphorylase (datp), EC 3.6.1.19
   DATP + H2O => DAMP + H+ + Diphosphate  (cytosol)
   Genes: WP_034719441.1

94. 5'-nucleotidase (dAMP), EC 3.1.3.89
   DAMP + H2O => Deoxyadenosine + Phosphate  (cytosol)
   Genes: WP_034715429.1 or WP_034721025.1

95. Ribonucleoside-diphosphate reductase (GDP), EC 1.17.4.1
   GDP + Reduced thioredoxin => DGDP + H2O + Oxidized thioredoxin  (cytosol)
   Genes: WP_034715846.1 or WP_034716936.1 or WP_034721136.1

96. Deoxyguanylate kinase (dGMP:ATP), EC 2.7.4.8
   ATP + DGMP <=> ADP + DGDP  (cytosol)
   Genes: WP_034712868.1

97. Nucleoside-diphosphate kinase (ATP:dGDP), EC 2.7.4.6
   ATP + DGDP <=> ADP + DGTP  (cytosol)
   Genes: WP_034715201.1

98. Nucleoside triphosphate pyrophosphorylase (dgtp), EC 3.6.1.19
   DGTP + H2O => DGMP + H+ + Diphosphate  (cytosol)
   Genes: WP_034713510.1 or WP_034719441.1

99. 5'-nucleotidase (dGMP), EC 3.1.3.89
   DGMP + H2O => Deoxyguanosine + Phosphate  (cytosol)
   Genes: WP_034715429.1 or WP_034721025.1

100. Nucleoside triphosphate tripolyhydrolase, EC 3.1.5.1
   DGTP + H2O => Deoxyguanosine + Inorganic triphosphate  (cytosol)
   Genes: WP_034720843.1

101. Ribonucleoside-diphosphate reductase (UDP), EC 1.17.4.1
   Reduced thioredoxin + UDP => DUDP + H2O + Oxidized thioredoxin  (cytosol)
   Genes: WP_034715846.1 or WP_034716936.1 or WP_034721136.1

102. Ribonucleoside-triphosphate reductase (ATP) (flavodoxin)
   ATP + Flavodoxin (reduced) - obsolete => DATP + H2O + Flavodoxin (oxidized) - obsolete  (cytosol)

Genes: WP_034722333.1, WP_034715227.1, WP_051518015.1, WP_051518495.1, WP_034714794.1, WP_034713803.1, WP_081793350.1, WP_081793927.1, WP_034717314.1, WP_034714777.1, WP_034715561.1, WP_034713870.1, WP_034712868.1, WP_051518957.1, WP_034713649.1, WP_034714638.1, WP_051518155.1, WP_034714793.1, WP_034716765.1, WP_051518555.1, WP_034716233.1, WP_034714727.1, WP_051518554.1, WP_081793810.1, WP_034713414.1, WP_034716916.1, WP_081793976.1, WP_034715201.1, WP_081793420.1, WP_034715429.1, WP_034721025.1, WP_081794083.1, WP_034716114.1, WP_034715426.1, WP_034713510.1, WP_034719441.1, WP_034715499.1, WP_051518053.1, WP_051518855.1, WP_034720843.1, WP_034720509.1, WP_034718627.1, WP_034715846.1, WP_034716936.1, WP_034721136.1, WP_034718662.1, WP_034714834.1, WP_081793376.1, WP_034719428.1, WP_034713716.1, WP_081793290.1, WP_051518288.1